MapMan bin: RNA processing > RNA decay > exosome complex > EXO9 core complex > RRP42 component
Species: Galdieria sulphuraria
Database: MapMan bin assignment (Mercator4 X4, Ensembl Plants 39)
Identifier: 16.8.1.1.3
Parent bin: RNA processing > RNA decay > exosome complex > EXO9 core complex

Genes assigned to this bin (1):
- Gasu_08270 (exosome complex component RRP42)
